Organism: Lentilactobacillus senioris DSM 24302 = JCM 17472. Proteins placed by automatic annotation (unreviewed entries).

Sub-pathway: (S)-lactate from pyruvate
Step 1 of 1: L-lactate dehydrogenase (EC 1.1.1.27). Genes: ldh (FC56_GL001042, A0A0R2CTL0)
  (S)-lactate + NAD(+) = pyruvate + NADH + H(+) [RHEA:23444]

Pathway: pyruvate fermentation to lactate (fermentation) in Lentilactobacillus senioris DSM 24302 = JCM 17472.
